A KEGG organism pathway
Organism: Amycolatopsis bartoniae (Prokaryotes > Bacteria > Actinomycetota > Amycolatopsis)
Derived from the reference map by orthology, which does not show that the pathway is active here.

## Interactions and regulation (reference wiring, genes placed by orthology)
* Orthophosphate is linked to the complex of pstB + pstA + pstC + pstS (relation type not given).
* Lipopolysaccharide is linked to the complex of AMYBAR_000194 [wzt]/AMYBAR_004890 [wzt] + AMYBAR_000195 [wzm] (relation type not given).
* Alkanesulfonate is linked to the complex of AMYBAR_001784 [ssuB] group (AMYBAR_001784 [ssuB], AMYBAR_003057 [ssuB], AMYBAR_004833 [ssuB], AMYBAR_006529 [ssuB]) + AMYBAR_001783 [ssuC] group (AMYBAR_001783 [ssuC], AMYBAR_003058 [ssuC], AMYBAR_004822 [ssuC], AMYBAR_006530 [ssuC]) + AMYBAR_001785 [ssuA] group (AMYBAR_001785 [ssuA], AMYBAR_003056 [ssuA], AMYBAR_003348 [ssuA], AMYBAR_006531 [ssuA]) (relation type not given).
* Lipo-oligosaccharide is linked to the complex of AMYBAR_001747 [nodI] + AMYBAR_001748 [nodJ]/AMYBAR_001749 [nodJ] (relation type not given).
* Oleandomycin is linked to the complex of AMYBAR_006915 [oleC4] + AMYBAR_006916 [oleC5] (relation type not given).
* Thiamine is linked to the complex of AMYBAR_006388 [thiQ] + AMYBAR_006389 [thiP] + AMYBAR_006390 [thiB] (relation type not given).
* Molybdate is linked to the complex of AMYBAR_006753 [modC] + AMYBAR_006754 [modB] + modA (relation type not given).
* L-Glutamate is linked to the complex of AMYBAR_005737 [gluA] + AMYBAR_005740 [gluD] + AMYBAR_005739 [gluC] + AMYBAR_001150 [gluB]/AMYBAR_005738 [gluB] (relation type not given).
* Maltose/Maltodextrin is linked to ugpC (relation type not given).
* Betaine/Choline/L-Proline is linked to the complex of AMYBAR_000075 [opuA]/AMYBAR_006316 [opuA] + AMYBAR_000074 [opuBD] group (AMYBAR_000074 [opuBD], AMYBAR_000076 [opuBD], AMYBAR_000391 [opuBD], AMYBAR_000392 [opuBD]) + AMYBAR_000077 [opuC]/AMYBAR_000393 [opuC]/AMYBAR_003190 [opuC] (relation type not given).
* Galactose oligosaccharide/Cyclomaltodextrin/Maltodextrin is linked to ugpC (relation type not given).
* L-Valine/L-Leucine/L-Isoleucine is linked to the complex of AMYBAR_001972 [livF] group (AMYBAR_001972 [livF], AMYBAR_002762 [livF], AMYBAR_003708 [livF], AMYBAR_003771 [livF], AMYBAR_004018 [livF], AMYBAR_004688 [livF], AMYBAR_004747 [livF]) + AMYBAR_004746 [livG] group (AMYBAR_004746 [livG], AMYBAR_001971 [livG], AMYBAR_002761 [livG], AMYBAR_003709 [livG], AMYBAR_003770 [livG], AMYBAR_004687 [livG]) + AMYBAR_001974 [livM] group (AMYBAR_001974 [livM], AMYBAR_002760 [livM], AMYBAR_003706 [livM], AMYBAR_004690 [livM]) + AMYBAR_001973 [livH] group (AMYBAR_001973 [livH], AMYBAR_002759 [livH], AMYBAR_003707 [livH], AMYBAR_004689 [livH], AMYBAR_004745 [livH]) + AMYBAR_001975 [livK] group (AMYBAR_001975 [livK], AMYBAR_002758 [livK], AMYBAR_003705 [livK], AMYBAR_003872 [livK], AMYBAR_004691 [livK], AMYBAR_004744 [livK]) (relation type not given).
* Melibiose/Raffinose/Isomaltotriose is linked to the complex of ugpC + AMYBAR_003761 [msmG]/AMYBAR_005901 [msmG] + AMYBAR_003760 [msmF]/AMYBAR_005900 [msmF] + AMYBAR_003759 [msmE]/AMYBAR_005899 [msmE] (relation type not given).
* Lactose/L-Arabinose is linked to the complex of AMYBAR_004923 [lacG] + AMYBAR_004922 [lacF] + AMYBAR_004921 [lacE] (relation type not given).
* Mannitol/D-Sorbitol is linked to the complex of ugpC + AMYBAR_000800 [smoG] + AMYBAR_000799 [smoF] + AMYBAR_000798 [smoE] (relation type not given).
* D-Methionine is linked to AMYBAR_006515 [metN] (relation type not given).
* Sucrose/Maltose/alpha,alpha-Trehalose is linked to ugpC (relation type not given).
* Oligopeptide is linked to the complex of AMYBAR_004608 [oppF] + AMYBAR_002603 [oppD] (relation type not given).
* Dipeptide/Heme/5-Aminolevulinate is linked to AMYBAR_000335 [dppF] (relation type not given).
* alpha,alpha-Trehalose/Maltose is linked to the complex of AMYBAR_000968 [thuG] + AMYBAR_000967 [thuF] + AMYBAR_000966 [thuE] (relation type not given).
* Glutathione is linked to the complex of AMYBAR_006373 [gsiD] + AMYBAR_006374 [gsiC] + AMYBAR_006375 [gsiB] (relation type not given).
* Cellobiose is linked to the complex of ugpC + AMYBAR_001707 [cebG] + AMYBAR_001706 [cebF] + AMYBAR_001705 [cebE] (relation type not given).
* alpha-1,5-L-Arabinobiose/alpha-1,5-L-Arabinotriose/alpha-1,5-L-Arabinotetraose is linked to ugpC (relation type not given).
* Chitobiose is linked to ugpC (relation type not given).
* Phospholipid is linked to the complex of AMYBAR_000598 [mlaF] + AMYBAR_000599 [mlaE] group (AMYBAR_000599 [mlaE], AMYBAR_000600 [mlaE], AMYBAR_003027 [mlaE], AMYBAR_003028 [mlaE], AMYBAR_005689 [mlaE], AMYBAR_005690 [mlaE]) + AMYBAR_000601 [mlaD] group (AMYBAR_000601 [mlaD], AMYBAR_000602 [mlaD], AMYBAR_000603 [mlaD], AMYBAR_000604 [mlaD], AMYBAR_000605 [mlaD], AMYBAR_000606 [mlaD], AMYBAR_003029 [mlaD], AMYBAR_003030 [mlaD], AMYBAR_003031 [mlaD], AMYBAR_003032 [mlaD], AMYBAR_003033 [mlaD], AMYBAR_003034 [mlaD], AMYBAR_005683 [mlaD], AMYBAR_005684 [mlaD], AMYBAR_005685 [mlaD], AMYBAR_005686 [mlaD], AMYBAR_005687 [mlaD], AMYBAR_005688 [mlaD]) (relation type not given).
* Coelichelin/Fe-enterobactin is linked to the complex of AMYBAR_000566 [fagD]/AMYBAR_000567 [fagD] + AMYBAR_000557 [fepD]/AMYBAR_000570 [fepD] + AMYBAR_005792 [fepC]/AMYBAR_005988 [fepC] + AMYBAR_000556 [fepG]/AMYBAR_000571 [fepG] (relation type not given).
* D-Glucose/D-Mannose is linked to ugpC (relation type not given).
* Adenosine/Inosine/Uridine is linked to the complex of AMYBAR_000772 [bmpA] + AMYBAR_000775 [nupC] + AMYBAR_000773 [nupA] + AMYBAR_000774 [nupB] (relation type not given).
* D-Xylose is linked to the complex of AMYBAR_004366 [xylG] + AMYBAR_004365 [xylH] + AMYBAR_004367 [xylF] (relation type not given).
* AI-2/D-Ribose/D-Xylose is linked to the complex of AMYBAR_002200 [rbsA] group (AMYBAR_002200 [rbsA], AMYBAR_002926 [rbsA], AMYBAR_003746 [rbsA], AMYBAR_004595 [rbsA]) + AMYBAR_002201 [rbsC] group (AMYBAR_002201 [rbsC], AMYBAR_002925 [rbsC], AMYBAR_003747 [rbsC], AMYBAR_004594 [rbsC], AMYBAR_005024 [rbsC], AMYBAR_006149 [rbsC]) + AMYBAR_002202 [rbsB] group (AMYBAR_002202 [rbsB], AMYBAR_002927 [rbsB], AMYBAR_003745 [rbsB], AMYBAR_004593 [rbsB], AMYBAR_005025 [rbsB], AMYBAR_006150 [rbsB]) (relation type not given).
* D-Galactofuranose is linked to the complex of AMYBAR_004444 [ytfQ] + AMYBAR_004443 [ytfR] + AMYBAR_004441 [ytfT]/AMYBAR_004442 [ytfT] (relation type not given).
* Biotin is linked to the complex of AMYBAR_003147 [bioN] + AMYBAR_003146 [bioM] + AMYBAR_003145 [bioY] (relation type not given).
* D-Fructose is linked to the complex of AMYBAR_007164 [frcA] + AMYBAR_007163 [frcC] + AMYBAR_007162 [frcB] (relation type not given).
* D-Rhamnose is linked to the complex of AMYBAR_003585 [rhaT] + AMYBAR_003587 [rhaQ] + AMYBAR_003586 [rhaP] + rhaS (relation type not given).
* Biotin is linked to AMYBAR_003145 [bioY] (relation type not given).

## Genes
* AMYBAR_001785: ABC transporter substrate-binding protein [K15553]
* AMYBAR_003056: ABC transporter substrate-binding protein [K15553]
* AMYBAR_003348: ABC transporter substrate-binding protein [K15553]
* AMYBAR_006531: ABC transporter substrate-binding protein [K15553]
* AMYBAR_001783: ABC transporter permease [K15554]
* AMYBAR_003058: ABC transporter permease [K15554]
* AMYBAR_004822: ABC transporter permease [K15554]
* AMYBAR_006530: ABC transporter permease [K15554]
* AMYBAR_001784: ABC transporter ATP-binding protein [K15555; EC 7.6.2.14]
* AMYBAR_003057: ABC transporter ATP-binding protein [K15555; EC 7.6.2.14]
* AMYBAR_004833: ABC transporter ATP-binding protein [K15555; EC 7.6.2.14]
* AMYBAR_006529: ABC transporter ATP-binding protein [K15555; EC 7.6.2.14]
* modA (AMYBAR_006755): (GenBank) molybdate ABC transporter substrate-binding protein [K02020]
* AMYBAR_006754: ABC transporter permease [K02018]
* AMYBAR_006753: ABC transporter ATP-binding protein [K02017; EC 7.3.2.5]
* AMYBAR_006390: thiamine ABC transporter substrate-binding protein [K02064]
* AMYBAR_006389: iron ABC transporter permease [K02063]
* AMYBAR_006388: ABC transporter ATP-binding protein [K02062; EC 7.6.2.15]
* AMYBAR_000077: glycine betaine ABC transporter substrate-binding protein [K05845]
* AMYBAR_000393: ABC transporter substrate-binding protein [K05845]
* AMYBAR_003190: ABC transporter substrate-binding protein [K05845]
* AMYBAR_000074: ABC transporter permease [K05846]
* AMYBAR_000076: ABC transporter permease [K05846]
* AMYBAR_000391: ABC transporter permease [K05846]
* AMYBAR_000392: ABC transporter permease [K05846]
* AMYBAR_000075: betaine/proline/choline family ABC transporter ATP-binding protein [K05847; EC 7.6.2.9]
* AMYBAR_006316: ATP-binding cassette domain-containing protein [K05847; EC 7.6.2.9]
* ugpC (AMYBAR_000685): (GenBank) sn-glycerol-3-phosphate ABC transporter ATP-binding protein UgpC [K10112; EC 7.5.2.-]
* ugpC (AMYBAR_000969): (GenBank) sn-glycerol-3-phosphate ABC transporter ATP-binding protein UgpC [K10112; EC 7.5.2.-]
* AMYBAR_003759: ABC transporter substrate-binding protein [K10117]
* AMYBAR_005899: extracellular solute-binding protein [K10117]
* AMYBAR_003760: sugar ABC transporter permease [K10118]
* AMYBAR_005900: sugar ABC transporter permease [K10118]
* AMYBAR_003761: carbohydrate ABC transporter permease [K10119]
* AMYBAR_005901: carbohydrate ABC transporter permease [K10119]
* AMYBAR_004921: extracellular solute-binding protein [K10188]
* AMYBAR_004922: sugar ABC transporter permease [K10189]
* AMYBAR_004923: carbohydrate ABC transporter permease [K10190]
* AMYBAR_000798: sugar ABC transporter substrate-binding protein [K10227]
* AMYBAR_000799: sugar ABC transporter permease [K10228]
* AMYBAR_000800: carbohydrate ABC transporter permease [K10229]
* AMYBAR_000966: ABC transporter substrate-binding protein [K10236]
* AMYBAR_000967: sugar ABC transporter permease [K10237]
* AMYBAR_000968: carbohydrate ABC transporter permease [K10238]
* AMYBAR_001705: extracellular solute-binding protein [K10240]
* AMYBAR_001706: sugar ABC transporter permease [K10241]
* AMYBAR_001707: carbohydrate ABC transporter permease [K10242]
* AMYBAR_000601: MCE family protein [K02067]
* AMYBAR_000602: MCE family protein [K02067]
* AMYBAR_000603: MCE family protein [K02067]
* AMYBAR_000604: MCE family protein [K02067]
* AMYBAR_000605: MCE family protein [K02067]
* AMYBAR_000606: MlaD family protein [K02067]
* AMYBAR_003029: MCE family protein [K02067]
* AMYBAR_003030: MlaD family protein [K02067]
* AMYBAR_003031: MCE family protein [K02067]
* AMYBAR_003032: MCE family protein [K02067]
* AMYBAR_003033: MCE family protein [K02067]
* AMYBAR_003034: MlaD family protein [K02067]
* AMYBAR_005683: MlaD family protein [K02067]
* AMYBAR_005684: MCE family protein [K02067]
* AMYBAR_005685: MCE family protein [K02067]
* AMYBAR_005686: MCE family protein [K02067]
* AMYBAR_005687: MCE family protein [K02067]
* AMYBAR_005688: MCE family protein [K02067]
* AMYBAR_000599: ABC transporter permease [K02066]
* AMYBAR_000600: ABC transporter permease [K02066]
* AMYBAR_003027: ABC transporter permease [K02066]
* AMYBAR_003028: ABC transporter permease [K02066]
* AMYBAR_005689: ABC transporter permease [K02066]
* AMYBAR_005690: ABC transporter permease [K02066]
* AMYBAR_000598: ABC transporter ATP-binding protein [K02065]
* AMYBAR_000772: BMP family ABC transporter substrate-binding protein [K07335]
* AMYBAR_000774: ABC transporter permease [K23535]
* AMYBAR_000775: ABC transporter permease [K23536]
* AMYBAR_000773: ABC transporter ATP-binding protein [K23537]
* AMYBAR_002202: substrate-binding domain-containing protein [K10439]
* AMYBAR_002927: sugar ABC transporter substrate-binding protein [K10439]
* AMYBAR_003745: substrate-binding domain-containing protein [K10439]
* AMYBAR_004593: ABC transporter substrate-binding protein [K10439]
* AMYBAR_005025: ABC transporter substrate-binding protein [K10439]
* AMYBAR_006150: ABC transporter substrate-binding protein [K10439]
* AMYBAR_002201: ABC transporter permease [K10440]
* AMYBAR_002925: ABC transporter permease [K10440]
* AMYBAR_003747: ABC transporter permease [K10440]
* AMYBAR_004594: ABC transporter permease [K10440]
* AMYBAR_005024: ABC transporter permease [K10440]
* AMYBAR_006149: ABC transporter permease [K10440]
* AMYBAR_002200: sugar ABC transporter ATP-binding protein [K10441; EC 7.5.2.7]
* AMYBAR_002926: sugar ABC transporter ATP-binding protein [K10441; EC 7.5.2.7]
* AMYBAR_003746: sugar ABC transporter ATP-binding protein [K10441; EC 7.5.2.7]
* AMYBAR_004595: sugar ABC transporter ATP-binding protein [K10441; EC 7.5.2.7]
* AMYBAR_004444: ABC transporter substrate-binding protein [K23508]
* AMYBAR_004441: ABC transporter permease [K23509]
* AMYBAR_004442: ABC transporter permease [K23509]
* AMYBAR_004443: sugar ABC transporter ATP-binding protein [K10820; EC 7.5.2.9]
* AMYBAR_004367: substrate-binding domain-containing protein [K10543]
* AMYBAR_004365: ABC transporter permease [K10544]
* AMYBAR_004366: ATP-binding cassette domain-containing protein [K10545; EC 7.5.2.10]
* AMYBAR_007162: substrate-binding domain-containing protein [K10552]
* AMYBAR_007163: ABC transporter permease [K10553]
* AMYBAR_007164: ATP-binding cassette domain-containing protein [K10554]
* rhaS (AMYBAR_003588): (GenBank) rhamnose ABC transporter substrate-binding protein [K10559]
* AMYBAR_003586: ABC transporter permease [K10560]
* AMYBAR_003587: ABC transporter permease [K10561]
* AMYBAR_003585: sugar ABC transporter ATP-binding protein [K10562; EC 7.5.2.-]
* pstS (AMYBAR_007262): (GenBank) phosphate ABC transporter substrate-binding protein PstS [K02040]
* pstC (AMYBAR_007263): (GenBank) phosphate ABC transporter permease subunit PstC [K02037]
* pstA (AMYBAR_007264): (GenBank) phosphate ABC transporter permease PstA [K02038]
* pstB (AMYBAR_007265): (GenBank) phosphate ABC transporter ATP-binding protein PstB [K02036; EC 7.3.2.1]
* AMYBAR_001150: glutamate ABC transporter substrate-binding protein [K10005]
* AMYBAR_005738: glutamate ABC transporter substrate-binding protein [K10005]
* AMYBAR_005739: amino acid ABC transporter permease [K10006]
* AMYBAR_005740: amino acid ABC transporter permease [K10007]
* AMYBAR_005737: amino acid ABC transporter ATP-binding protein [K10008; EC 7.4.2.1]
* AMYBAR_001975: ABC transporter substrate-binding protein [K01999]
* AMYBAR_002758: branched-chain amino acid ABC transporter substrate-binding protein [K01999]
* AMYBAR_003705: ABC transporter substrate-binding protein [K01999]
* AMYBAR_003872: ABC transporter substrate-binding protein [K01999]
* AMYBAR_004691: ABC transporter substrate-binding protein [K01999]
* AMYBAR_004744: ABC transporter substrate-binding protein [K01999]
* AMYBAR_001973: branched-chain amino acid ABC transporter permease [K01997]
* AMYBAR_002759: branched-chain amino acid ABC transporter permease [K01997]
* AMYBAR_003707: branched-chain amino acid ABC transporter permease [K01997]
* AMYBAR_004689: branched-chain amino acid ABC transporter permease [K01997]
* AMYBAR_004745: branched-chain amino acid ABC transporter permease [K01997]
* AMYBAR_001974: branched-chain amino acid ABC transporter permease [K01998]
* AMYBAR_002760: branched-chain amino acid ABC transporter permease [K01998]
* AMYBAR_003706: branched-chain amino acid ABC transporter permease [K01998]
* AMYBAR_004690: branched-chain amino acid ABC transporter permease [K01998]
* AMYBAR_004746: branched-chain amino acid ABC transporter ATP-binding protein/permease [K01995]
* AMYBAR_001971: ABC transporter ATP-binding protein [K01995]
* AMYBAR_002761: ABC transporter ATP-binding protein [K01995]
* AMYBAR_003709: ABC transporter ATP-binding protein [K01995]
* AMYBAR_003770: ABC transporter ATP-binding protein [K01995]
* AMYBAR_004687: ABC transporter ATP-binding protein [K01995]
* AMYBAR_001972: ABC transporter ATP-binding protein [K01996]
* AMYBAR_002762: ABC transporter ATP-binding protein [K01996]
* AMYBAR_003708: ABC transporter ATP-binding protein [K01996]
* AMYBAR_003771: ABC transporter ATP-binding protein [K01996]
* AMYBAR_004018: ATP-binding cassette domain-containing protein [K01996]
* AMYBAR_004688: ABC transporter ATP-binding protein [K01996]
* AMYBAR_004747: ABC transporter ATP-binding protein [K01996]
* AMYBAR_006515: ATP-binding cassette domain-containing protein [K02071]
* AMYBAR_002603: ABC transporter ATP-binding protein [K15583]
* AMYBAR_004608: ABC transporter ATP-binding protein [K10823]
* AMYBAR_000335: dipeptide/oligopeptide/nickel ABC transporter ATP-binding protein [K12372]
* AMYBAR_006375: ABC transporter family substrate-binding protein [K13889]
* AMYBAR_006374: ABC transporter permease [K13890]
* AMYBAR_006373: ABC transporter permease [K13891]
* AMYBAR_000566: ABC transporter substrate-binding protein [K25286]
* AMYBAR_000567: iron-siderophore ABC transporter substrate-binding protein [K25286]
* AMYBAR_000557: iron chelate uptake ABC transporter family permease subunit [K23186]
* AMYBAR_000570: iron chelate uptake ABC transporter family permease subunit [K23186]
* AMYBAR_000556: iron chelate uptake ABC transporter family permease subunit [K23187]
* AMYBAR_000571: iron chelate uptake ABC transporter family permease subunit [K23187]
* AMYBAR_005792: ABC transporter ATP-binding protein [K23188; EC 7.2.2.17, 7.2.2.-]
* AMYBAR_005988: ABC transporter ATP-binding protein [K23188; EC 7.2.2.17, 7.2.2.-]
* AMYBAR_003145: biotin transporter BioY [K03523]
* AMYBAR_003147: energy-coupling factor transporter transmembrane protein EcfT [K16783]
* AMYBAR_003146: ABC transporter ATP-binding protein [K16784; EC 7.6.2.-]
* AMYBAR_000195: ABC transporter permease [K09690]
* AMYBAR_000194: ABC transporter ATP-binding protein [K09691; EC 7.5.2.14]
* AMYBAR_004890: ABC transporter ATP-binding protein [K09691; EC 7.5.2.14]
* AMYBAR_001748: ABC transporter permease [K09694]
* AMYBAR_001749: ABC transporter permease [K09694]
* AMYBAR_001747: ABC transporter ATP-binding protein [K09695]
* AMYBAR_006916: ABC transporter permease [K18233]
* AMYBAR_006915: ATP-binding cassette domain-containing protein [K18232]
* ftsX (AMYBAR_001127): (GenBank) permease-like cell division protein FtsX [K09811]
* ftsE (AMYBAR_001126): (GenBank) cell division ATP-binding protein FtsE [K09812]
* AMYBAR_005334: ABC transporter ATP-binding protein [K18887]
* AMYBAR_005333: ABC transporter ATP-binding protein [K18888]
* cydD (AMYBAR_000135): (GenBank) thiol reductant ABC exporter subunit CydD [K16014]

Name of this pathway: ABC transporters - Amycolatopsis bartoniae
KEGG pathway abar02010
Class: Environmental Information Processing > Membrane transport

The ATP-binding cassette (ABC) transporters form one of the largest known protein families, and are widespread in bacteria, archaea, and eukaryotes. They couple ATP hydrolysis to active transport of a wide variety of substrates such as ions, sugars, lipids, sterols, peptides, proteins, and drugs. The structure of a prokaryotic ABC transporter usually consists of three components; typically two integral membrane proteins each having six transmembrane segments, two peripheral proteins that bind and hydrolyze ATP, and a periplasmic (or lipoprotein) substrate-binding protein. Many of the genes for the three components form operons as in fact observed in many bacterial and archaeal genomes. On the other hand, in a typical eukaryotic ABC transporter, the membrane spanning protein and the ATP-binding protein are fused, forming a multi-domain protein with the membrane-spanning domain (MSD) and the nucleotide-binding domain (NBD).
